Gut microbiome atlas model msp_1647: Glycerolipid metabolism
Organism: unclassified Erysipelatoclostridium (metagenomic species pangenome msp_1647)
4 reactions.
The model file names no subsystems; reactions are grouped by the subsystem or pathway that their identifiers have in BiGG, VMH, KEGG or MetaCyc, so a group may be only a fragment of its pathway.

1. Glycerol:NAD+ oxidoreductase, EC 1.1.1.1, 1.1.1.2, 1.1.1.21, 1.1.1.72
   NADH + H+ + D-Glyceraldehyde -> NAD + Glycerol  (cytosol)

2. ATP:glycerol 3-phosphotransferase, EC 2.7.1.30
   ATP + Glycerol -> ADP + Glycerol-3-phosphate  (cytosol)

3. Glycerol:NADP+ oxidoreductase, EC 1.1.1.1, 1.1.1.2, 1.1.1.21, 1.1.1.72
   NADPH + H+ + D-Glyceraldehyde -> NADP + Glycerol  (cytosol)

4. propane-1,3-diol:NAD+ 1-oxidoreductase, EC 1.1.1.202
   NADH + H+ + 3-Hydroxypropanal -> NAD + 1,3-Propanediol  (cytosol)